Thiamine diphosphate biosynthesis in Brachypodius melanocephalos

Class: Cofactor biosynthesis. Proteins placed by automatic annotation (unreviewed entries).

Sub-pathway: thiamine diphosphate from thiamine
Step 1 of 1. Genes: Tpk1 (BRAATR_R02908, A0A7K7M584)
  thiamine + UTP = thiamine diphosphate + UMP + H(+) [RHEA:79423]
